Pyridoxal 5'-phosphate biosynthesis in Nocardiopsis dassonvillei subsp. dassonvillei DSM 43111

Class: Cofactor biosynthesis. Proteins placed by automatic annotation (unreviewed entries).

Member: pyridoxal 5'-phosphate synthase (glutamine hydrolyzing) (EC 4.3.3.6). Genes: pdxS (Ndas_0823, D7AZH5)
  aldehydo-D-ribose 5-phosphate + D-glyceraldehyde 3-phosphate + L-glutamine = pyridoxal 5'-phosphate + L-glutamate + phosphate + 3 H2O + H(+) [RHEA:31507]
Member: pyridoxal 5'-phosphate synthase (glutamine hydrolyzing) (EC 4.3.3.6); glutaminase (EC 3.5.1.2). Genes: pdxT (Ndas_0824, D7AZH6)
  aldehydo-D-ribose 5-phosphate + D-glyceraldehyde 3-phosphate + L-glutamine = pyridoxal 5'-phosphate + L-glutamate + phosphate + 3 H2O + H(+) [RHEA:31507]
  L-glutamine + H2O = L-glutamate + NH4(+) [RHEA:15889]
